Oxidative phosphorylation in Suhomyces tanzawaensis NRRL Y-17324

Class: Energy metabolism. Proteins placed by automatic annotation (unreviewed entries).

Other members. Genes: CANTADRAFT_39226 (A0A1E4SAS7), CANTADRAFT_36346 (A0A1E4SAX3), CANTADRAFT_57027 (A0A1E4SCG6), CANTADRAFT_55614 (A0A1E4SCQ4)
